Pantothenate and CoA biosynthesis - Corynebacterium glutamicum ATCC 13032 (Bielefeld)
KEGG pathway cgb00770
Organism: Corynebacterium glutamicum ATCC 13032 (Bielefeld) (Prokaryotes > Bacteria > Actinomycetota > Corynebacterium)
Derived from the reference map by orthology, which does not show that the pathway is active here.
Class: Metabolism > Metabolism of cofactors and vitamins

Pantothenate biosynthesis, valine/L-aspartate => pantothenate (module M00119, complete in this genome)
1) L-Valine <=> 3-Methyl-2-oxobutanoic acid. L-Valine + 2-Oxoglutarate <=> 3-Methyl-2-oxobutanoic acid + L-Glutamate (R01214, EC 2.6.1.42). Catalysed by branched-chain amino acid aminotransferase: ilvE (cg2418).
2) 3-Methyl-2-oxobutanoic acid => 2-Dehydropantoate. 5,10-Methylenetetrahydrofolate + 3-Methyl-2-oxobutanoic acid + H2O <=> Tetrahydrofolate + 2-Dehydropantoate (R01226, EC 2.1.2.11). Catalysed by 3-methyl-2-oxobutanoate hydroxymethyltransferase: panB (cg0149).
3) 2-Dehydropantoate <=> (R)-Pantoate. (R)-Pantoate + NADP+ <=> 2-Dehydropantoate + NADPH + H+ (R02472, EC 1.1.1.169). Catalysed by 2-dehydropantoate 2-reductase: cg1239.
4) New starting compound: L-Aspartate => beta-Alanine. L-Aspartate <=> beta-Alanine + CO2 (R00489, EC 4.1.1.11). Catalysed by aspartate 1-decarboxylase: panD (cg0172).
5) (R)-Pantoate + beta-Alanine => Pantothenate. ATP + (R)-Pantoate + beta-Alanine <=> AMP + Diphosphate + Pantothenate (R02473, EC 6.3.2.1). Catalysed by pantoate--beta-alanine ligase: panC2 (cg2975), panC (cg0148).

Coenzyme A biosynthesis, pantothenate => CoA (module M00120, complete in this genome)
1) Pantothenate => D-4'-Phosphopantothenate. ATP + Pantothenate <=> ADP + D-4'-Phosphopantothenate (R03018, EC 2.7.1.33). Catalysed by type I pantothenate kinase: coaA (cg1132).
2) D-4'-Phosphopantothenate => (R)-4'-Phosphopantothenoyl-L-cysteine. CTP + D-4'-Phosphopantothenate + L-Cysteine <=> CMP + Diphosphate + (R)-4'-Phosphopantothenoyl-L-cysteine (R04231, EC 6.3.2.5). Catalysed by phosphopantothenoylcysteine decarboxylase / phosphopantothenate---cysteine ligase: dfp (cg1807).
3) (R)-4'-Phosphopantothenoyl-L-cysteine => Pantetheine 4'-phosphate. (R)-4'-Phosphopantothenoyl-L-cysteine <=> Pantetheine 4'-phosphate + CO2 (R03269, EC 4.1.1.36). Catalysed by phosphopantothenoylcysteine decarboxylase / phosphopantothenate---cysteine ligase: dfp.
4) Pantetheine 4'-phosphate <=> Dephospho-CoA. ATP + Pantetheine 4'-phosphate <=> Diphosphate + Dephospho-CoA (R03035, EC 2.7.7.3). Catalysed by pantetheine-phosphate adenylyltransferase: coaD (cg1501).
5) Dephospho-CoA => CoA. ATP + Dephospho-CoA <=> ADP + CoA (R00130, EC 2.7.1.24). Catalysed by dephospho-CoA kinase: cg1538.

Further reactions
  3-Aminopropanal => beta-Alanine. 3-Aminopropanal + NAD+ + H2O <=> beta-Alanine + NADH + H+ (R00904, EC 1.2.1.3). Catalysed by aldehyde dehydrogenase (NAD+): xylC (cg2953), betB (cg0637).
  CoA + Apo-[acyl-carrier protein] => Acyl-carrier protein + Adenosine 3',5'-bisphosphate. CoA + Apo-[acyl-carrier protein] <=> Adenosine 3',5'-bisphosphate + Acyl-carrier protein (R01625, EC 2.7.8.7). Catalysed by holo-[acyl-carrier protein] synthase: ppt1 (cg2738).
  Pyruvate => (S)-2-Acetolactate. (S)-2-Acetolactate + CO2 <=> 2 Pyruvate (R00226, EC 2.2.1.6). Catalysed by acetolactate synthase I/II/III large subunit: ilvB (cg1435); acetolactate synthase I/III small subunit: ilvN (cg1436).
  (S)-2-Acetolactate => (R)-2,3-Dihydroxy-3-methylbutanoate. (R)-2,3-Dihydroxy-3-methylbutanoate + NADP+ <=> (S)-2-Acetolactate + NADPH + H+ (R04439, EC 1.1.1.86). Catalysed by ketol-acid reductoisomerase: ilvC (cg1437).
  (R)-2,3-Dihydroxy-3-methylbutanoate => 3-Methyl-2-oxobutanoic acid. (R)-2,3-Dihydroxy-3-methylbutanoate <=> 3-Methyl-2-oxobutanoic acid + H2O (R04441, EC 4.2.1.9). Catalysed by dihydroxy-acid dehydratase: ilvD (cg1432).
  Pantetheine => Pantetheine 4'-phosphate. ATP + Pantetheine <=> ADP + Pantetheine 4'-phosphate (R02971, EC 2.7.1.33). Catalysed by type I pantothenate kinase: coaA.
  N-((R)-Pantothenoyl)-L-cysteine => (R)-4'-Phosphopantothenoyl-L-cysteine. ATP + N-((R)-Pantothenoyl)-L-cysteine <=> ADP + (R)-4'-Phosphopantothenoyl-L-cysteine (R04391, EC 2.7.1.33). Catalysed by type I pantothenate kinase: coaA.

Modules complete in this genome
  Valine/isoleucine biosynthesis, pyruvate => valine / 2-oxobutanoate => isoleucine (M00019)
  Pantothenate biosynthesis, valine/L-aspartate => pantothenate (M00119)
  Coenzyme A biosynthesis, pantothenate => CoA (M00120)
